One subsystem of EMBL GEMs Bacteroides reticulotermitis JCM 10512, a genome-scale metabolic model of Bacteroides reticulotermitis JCM 10512: 87 reactions and 62 genes.
The model file names no subsystems; reactions are grouped by the subsystem or pathway that their identifiers have in BiGG, VMH, KEGG or MetaCyc, so a group may be only a fragment of its pathway.

1. 4-amino-4-deoxychorismate synthase, EC 2.6.1.85
   Chorismate + L-Glutamine => 4-amino-4-deoxychorismate + L-Glutamate  (cytosol)
   Genes: WP_044163455.1 or (WP_044163456.1 and WP_044163458.1)

2. 4-aminobenzoate synthase, EC 4.1.3.38
   4-amino-4-deoxychorismate => 4-Aminobenzoate + H+ + Pyruvate  (cytosol)
   Genes: WP_044163455.1 or WP_044165784.1

3. Dihydropteroate synthase, EC 2.5.1.15
   4-Aminobenzoate + 6-hydroxymethyl-dihydropterin pyrophosphate => Dihydropteroate + Diphosphate  (cytosol)
   Genes: WP_044160871.1

4. Dihydrofolate synthase, EC 6.3.2.17
   ATP + Dihydropteroate + L-Glutamate => ADP + 7,8-Dihydrofolate + H+ + Phosphate  (cytosol)
   Genes: WP_081741459.1 or WP_081741462.1

5. Dihydrofolate reductase, EC 1.5.1.3
   7,8-Dihydrofolate + H+ + Nicotinamide adenine dinucleotide phosphate - reduced <=> Nicotinamide adenine dinucleotide phosphate + 5,6,7,8-Tetrahydrofolate  (cytosol)
   Genes: WP_044163812.1 or WP_044164912.1

6. 1-deoxy-D-xylulose 5-phosphate synthase, EC 2.2.1.7
   Glyceraldehyde 3-phosphate + H+ + Pyruvate => CO2 + 1-deoxy-D-xylulose 5-phosphate  (cytosol)

7. 1-deoxy-D-xylulose reductoisomerase, EC 1.1.1.267
   1-deoxy-D-xylulose 5-phosphate + H+ + Nicotinamide adenine dinucleotide phosphate - reduced => 2-C-methyl-D-erythritol 4-phosphate + Nicotinamide adenine dinucleotide phosphate  (cytosol)
   Genes: WP_044164184.1

8. 2-C-methyl-D-erythritol 4-phosphate cytidylyltransferase, EC 2.7.7.60
   2-C-methyl-D-erythritol 4-phosphate + CTP + H+ => 4-(cytidine 5'-diphospho)-2-C-methyl-D-erythritol + Diphosphate  (cytosol)
   Genes: WP_044159720.1

9. 4-(cytidine 5'-diphospho)-2-C-methyl-D-erythritol kinase, EC 2.7.1.148
   4-(cytidine 5'-diphospho)-2-C-methyl-D-erythritol + ATP => 2-phospho-4-(cytidine 5'-diphospho)-2-C-methyl-D-erythritol + ADP + H+  (cytosol)

10. 2-C-methyl-D-erythritol 2,4-cyclodiphosphate synthase, EC 4.6.1.12
   2-phospho-4-(cytidine 5'-diphospho)-2-C-methyl-D-erythritol => 2-C-methyl-D-erythritol 2,4-cyclodiphosphate + CMP  (cytosol)
   Genes: WP_044159766.1

11. Pyridoxine 5'-phosphate synthase
   1-deoxy-D-xylulose 5-phosphate + Nicotinamide adenine dinucleotide + O-Phospho-4-hydroxy-L-threonine => CO2 + H+ + 2 H2O + Nicotinamide adenine dinucleotide - reduced + Pyridoxine 5'-phosphate + Phosphate  (cytosol)
   Genes: WP_044160229.1

12. Pyridoxine 5'-phosphate oxidase, EC 1.4.3.5
   O2 + Pyridoxine 5'-phosphate => Hydrogen peroxide + Pyridoxal 5'-phosphate  (cytosol)
   Genes: WP_044161951.1

13. D-alanine transaminase
   D-Alanine + Pyridoxal 5'-phosphate => Pyridoxamine 5'-phosphate + Pyruvate  (cytosol)
   Genes: WP_044161649.1

14. Hypothetical enyme, EC 3.1.3.74
   H2O + Pyridoxamine 5'-phosphate => Phosphate + Pyridoxamine  (cytosol)

15. Pyridoxamine kinase, EC 2.7.1.35
   ATP + Pyridoxamine => ADP + H+ + Pyridoxamine 5'-phosphate  (cytosol)
   Genes: WP_044164323.1

16. Pyridoxamine 5'-phosphate oxidase, EC 1.4.3.5
   H2O + O2 + Pyridoxamine 5'-phosphate => Hydrogen peroxide + Ammonium + Pyridoxal 5'-phosphate  (cytosol)
   Genes: WP_044161951.1

17. Alanine transaminase
   L-Alanine + Pyridoxal 5'-phosphate => Pyridoxamine 5'-phosphate + Pyruvate  (cytosol)
   Genes: WP_044161649.1

18. Thiazole phosphate synthesis
   ATP + L-Cysteine + 1-deoxy-D-xylulose 5-phosphate + L-Tyrosine => 4-Methyl-5-(2-phosphoethyl)-thiazole + L-Alanine + AMP + CO2 + H+ + H2O + Diphosphate + 4-Hydroxy-benzyl alcohol  (cytosol)
   Genes: WP_044165386.1

19. Thiamine-phosphate diphosphorylase, EC 2.5.1.3
   2-Methyl-4-amino-5-hydroxymethylpyrimidine diphosphate + 4-Methyl-5-(2-phosphoethyl)-thiazole + H+ => Diphosphate + Thiamin monophosphate  (cytosol)
   Genes: WP_044159431.1 or WP_044162809.1

20. Thiamine-phosphate kinase, EC 2.7.4.16
   ATP + Thiamin monophosphate => ADP + Thiamine diphosphate  (cytosol)
   Genes: WP_044163654.1

21. O-Phospho-4-hydroxy-L-threonine:2-oxoglutarate aminotransferase, EC 2.6.1.52
   L-Glutamate + 2-Oxo-3-hydroxy-4-phosphobutanoate <=> 2-Oxoglutarate + O-Phospho-4-hydroxy-L-threonine  (cytosol)

22. 4-Hydroxy-L-threonine synthase, EC 4.2.3.1
   H2O + O-Phospho-4-hydroxy-L-threonine => 4-Hydroxy-L-threonine + Phosphate  (cytosol)
   Genes: WP_044164420.1

23. 4-Hydroxy-L-threonine kinase, EC 2.7.1
   4-Hydroxy-L-threonine + ATP => ADP + H+ + O-Phospho-4-hydroxy-L-threonine  (cytosol)

24. 4-amino-2-methyl-5-phosphomethylpyrimidine synthetase
   5-amino-1-(5-phospho-D-ribosyl)imidazole + H2O => 4-Amino-2-methyl-5-phosphomethylpyrimidine + 2 Formate + 4 H+  (cytosol)
   Genes: WP_044159426.1

25. Phosphomethylpyrimidine kinase, EC 2.7.4.7
   4-Amino-2-methyl-5-phosphomethylpyrimidine + ATP => 2-Methyl-4-amino-5-hydroxymethylpyrimidine diphosphate + ADP  (cytosol)
   Genes: WP_044162809.1 or WP_044164323.1

26. 4-amino-2-methyl-5-phosphomethylpyrimidine synthetase
   5-amino-1-(5-phospho-D-ribosyl)imidazole + H2O + Nicotinamide adenine dinucleotide => 4-Amino-2-methyl-5-phosphomethylpyrimidine + 2 Formate + 3 H+ + Nicotinamide adenine dinucleotide - reduced  (cytosol)
   Genes: WP_044159426.1

27. Aspartate 1-decarboxylase, EC 4.1.1.15
   L-Aspartate + H+ => Beta-Alanine + CO2  (cytosol)
   Genes: WP_044160147.1

28. Pantothenate synthase, EC 6.3.2.1
   Beta-Alanine + ATP + (R)-Pantoate => AMP + H+ + (R)-Pantothenate + Diphosphate  (cytosol)
   Genes: WP_044160145.1

29. Pantothenate kinase, EC 2.7.1.33
   ATP + (R)-Pantothenate => D-4'-Phosphopantothenate + ADP + H+  (cytosol)
   Genes: WP_044160302.1 or WP_044161075.1

30. Phosphopantothenate-cysteine ligase, EC 6.3.2.5
   D-4'-Phosphopantothenate + CTP + L-Cysteine => N-((R)-4-Phosphopantothenoyl)-L-cysteine + CMP + H+ + Diphosphate  (cytosol)
   Genes: WP_044165144.1

31. Phosphopantothenoylcysteine decarboxylase, EC 4.1.1.36
   N-((R)-4-Phosphopantothenoyl)-L-cysteine + H+ => CO2 + Pantetheine 4'-phosphate  (cytosol)
   Genes: WP_044165144.1

32. Pantetheine-phosphate adenylyltransferase, EC 2.7.7.3
   ATP + H+ + Pantetheine 4'-phosphate => Dephospho-CoA + Diphosphate  (cytosol)
   Genes: WP_044161334.1

33. Dephospho-CoA kinase, EC 2.7.1.24
   ATP + Dephospho-CoA => ADP + Coenzyme A + H+  (cytosol)

34. L-aspartate oxidase
   L-Aspartate + Ubiquinone-8 => H+ + Iminoaspartate + Ubiquinol-8  (cytosol)
   Genes: WP_044164824.1

35. Quinolinate synthase, EC 2.5.1.72
   Dihydroxyacetone phosphate + Iminoaspartate => 2 H2O + Phosphate + Quinolinate  (cytosol)
   Genes: WP_044164790.1

36. Nicotinate-nucleotide diphosphorylase (carboxylating), EC 2.4.2.19
   2 H+ + 5-Phospho-alpha-D-ribose 1-diphosphate + Quinolinate => CO2 + Nicotinate D-ribonucleotide + Diphosphate  (cytosol)
   Genes: WP_044161968.1

37. L-aspartate oxidase
   L-Aspartate + Menaquinone 8 => H+ + Iminoaspartate + Menaquinol 8  (cytosol)
   Genes: WP_044164824.1

38. L-aspartate oxidase, EC 1.5.99
   L-Aspartate + Fumarate => H+ + Iminoaspartate + Succinate  (cytosol)
   Genes: WP_044164824.1

39. L-aspartate oxidase, EC 1.4.3.16
   L-Aspartate + O2 => H+ + Hydrogen peroxide + Iminoaspartate  (cytosol)
   Genes: WP_044164824.1

40. Chorismate pyruvate lyase, EC 4.1.3.40
   Chorismate => 4-Hydroxybenzoate + Pyruvate  (cytosol)

41. 3,4-Dihydroxy-2-butanone-4-phosphate synthase, EC 4.1.99.12
   D-Ribulose 5-phosphate => 3,4-dihydroxy-2-butanone 4-phosphate + Formate + H+  (cytosol)
   Genes: WP_044162991.1

42. Riboflavin synthase, EC 2.5.1.78
   4-(1-D-Ribitylamino)-5-aminouracil + 3,4-dihydroxy-2-butanone 4-phosphate => 6,7-Dimethyl-8-(1-D-ribityl)lumazine + 2 H2O + Phosphate  (cytosol)
   Genes: WP_044160103.1 or (WP_044160103.1 and WP_044165168.1)

43. Riboflavin synthase, EC 2.5.1.9
   2 6,7-Dimethyl-8-(1-D-ribityl)lumazine => 4-(1-D-Ribitylamino)-5-aminouracil + Riboflavin  (cytosol)
   Genes: WP_044160103.1 or (WP_044160103.1 and WP_044165168.1)

44. Riboflavin kinase, EC 2.7.1.26
   ATP + Riboflavin => ADP + FMN + H+  (cytosol)
   Genes: WP_044164593.1

45. FMN adenylyltransferase, EC 2.7.7.2
   ATP + FMN + H+ => Flavin adenine dinucleotide oxidized + Diphosphate  (cytosol)
   Genes: WP_044164593.1

46. 1-hydroxy-2-methyl-2-(E)-butenyl 4-diphosphate reductase (dmpp), EC 1.17.1.2
   H+ + 1-hydroxy-2-methyl-2-(E)-butenyl 4-diphosphate + Nicotinamide adenine dinucleotide - reduced => Dimethylallyl diphosphate + H2O + Nicotinamide adenine dinucleotide  (cytosol)
   Genes: WP_044160197.1 or WP_044163822.1

47. Dimethylallyltranstransferase, EC 2.5.1.1
   Dimethylallyl diphosphate + Isopentenyl diphosphate => Geranyl diphosphate + Diphosphate  (cytosol)
   Genes: WP_044160537.1 or WP_044163819.1

48. Geranyltranstransferase, EC 2.5.1.10
   Geranyl diphosphate + Isopentenyl diphosphate => Farnesyl diphosphate + Diphosphate  (cytosol)
   Genes: WP_044160537.1 or WP_044163819.1

49. Octaprenyl pyrophosphate synthase, EC 2.5.1.90
   Farnesyl diphosphate + 5 Isopentenyl diphosphate => All-trans-Octaprenyl diphosphate + 5 Diphosphate  (cytosol)
   Genes: WP_044160537.1

50. 1,4-dihydroxy-2-naphthoate octaprenyltransferase
   1,4-Dihydroxy-2-naphthoate + All-trans-Octaprenyl diphosphate => 2-Demethylmenaquinone 8 + CO2 + H+ + Diphosphate  (cytosol)
   Genes: WP_044164171.1

51. 1,4-dihydroxy-2-naphthoate octaprenyltransferase, EC 2.5.1.74
   1,4-Dihydroxy-2-naphthoate + H+ + All-trans-Octaprenyl diphosphate => 2-Demethylmenaquinol 8 + CO2 + Diphosphate  (cytosol)
   Genes: WP_044164171.1

52. S-adenosylmethione:2-demthylmenaquinole methyltransferase (menaquinone 8), EC 2.1.1.163
   2-Demethylmenaquinol 8 + S-Adenosyl-L-methionine => S-Adenosyl-L-homocysteine + H+ + Menaquinol 8  (cytosol)

53. Undecaprenyl diphosphate synthase, EC 2.5.1, 2.5.1.31, 2.5.1.
   Farnesyl diphosphate + 8 Isopentenyl diphosphate => 8 Diphosphate + Undecaprenyl diphosphate  (cytosol)
   Genes: WP_044163216.1

54. Isopentenyl-diphosphate D-isomerase, EC 5.3.3.2
   Isopentenyl diphosphate <=> Dimethylallyl diphosphate  (cytosol)
   Genes: WP_044159654.1

55. Erythrose 4-phosphate dehydrogenase, EC 1.2.1.72
   D-Erythrose 4-phosphate + H2O + Nicotinamide adenine dinucleotide <=> 4-Phospho-D-erythronate + 2 H+ + Nicotinamide adenine dinucleotide - reduced  (cytosol)
   Genes: WP_044160281.1

56. Erythronate 4-phosphate (4per) dehydrogenase, EC 1.1.1.290
   4-Phospho-D-erythronate + Nicotinamide adenine dinucleotide <=> H+ + Nicotinamide adenine dinucleotide - reduced + 2-Oxo-3-hydroxy-4-phosphobutanoate  (cytosol)
   Genes: WP_044160417.1

57. GDP diphosphokinase, EC 2.7.6.5
   ATP + GDP => AMP + H+ + Guanosine 3',5'-bis(diphosphate)  (cytosol)
   Genes: WP_044162358.1

58. Guanosine-3',5'-bis(diphosphate) 3'-diphosphatase, EC 3.1.7.2
   H2O + Guanosine 3',5'-bis(diphosphate) => GDP + Diphosphate  (cytosol)
   Genes: WP_044162358.1

59. Glutathione oxidoreductase, EC 1.8.1.7
   Oxidized glutathione + H+ + Nicotinamide adenine dinucleotide phosphate - reduced <=> 2 Reduced glutathione + Nicotinamide adenine dinucleotide phosphate  (cytosol)

60. GTP cyclohydrolase I, EC 3.5.4.16
   GTP + H2O => 2-Amino-4-hydroxy-6-(erythro-1,2,3-trihydroxypropyl)dihydropteridine triphosphate + Formate + H+  (cytosol)
   Genes: WP_044159712.1 or WP_044161963.1

61. Dihydroneopterin triphosphate pyrophosphatase, EC 3.6.1.67
   2-Amino-4-hydroxy-6-(erythro-1,2,3-trihydroxypropyl)dihydropteridine triphosphate + H2O => Dihydroneopterin monophosphate + H+ + Diphosphate  (cytosol)
   Genes: WP_044159841.1

62. Dihydroneopterin monophosphate dephosphorylase, EC 3.6.1.-
   Dihydroneopterin monophosphate + H2O => Dihydroneopterin + Phosphate  (cytosol)
   Genes: WP_044159841.1 or WP_044164554.1

63. Dihydroneopterin aldolase reversible, EC 4.1.2.25
   Dihydroneopterin <=> 6-hydroxymethyl dihydropterin + Glycolaldehyde  (cytosol)
   Genes: WP_044164721.1

64. 6-hydroxymethyl-dihydropterin pyrophosphokinase, EC 2.7.6.3
   6-hydroxymethyl dihydropterin + ATP => 6-hydroxymethyl-dihydropterin pyrophosphate + AMP + H+  (cytosol)
   Genes: WP_044165308.1

65. GTP cyclohydrolase II (25drapp), EC 3.5.4.25
   GTP + 3 H2O => 2,5-Diamino-6-(ribosylamino)-4-(3H)-pyrimidinone 5'-phosphate + Formate + 2 H+ + Diphosphate  (cytosol)

66. Diaminohydroxyphosphoribosylaminopryrimidine deaminase (25drapp), EC 3.5.4.26
   2,5-Diamino-6-(ribosylamino)-4-(3H)-pyrimidinone 5'-phosphate + H+ + H2O => 5-Amino-6-(5'-phosphoribosylamino)uracil + Ammonium  (cytosol)
   Genes: WP_044163219.1

67. 5-amino-6-(5-phosphoribosylamino)uracil reductase, EC 1.1.1.193
   5-Amino-6-(5'-phosphoribosylamino)uracil + H+ + Nicotinamide adenine dinucleotide phosphate - reduced => 5-Amino-6-(5'-phosphoribitylamino)uracil + Nicotinamide adenine dinucleotide phosphate  (cytosol)
   Genes: WP_044163219.1

68. Pyrimidine phosphatase, EC 3.1.3.-
   5-Amino-6-(5'-phosphoribitylamino)uracil + H2O => 4-(1-D-Ribitylamino)-5-aminouracil + Phosphate  (cytosol)

69. GTP diphosphokinase, EC 2.7.6.5
   ATP + GTP => AMP + Guanosine 3'-diphosphate 5'-triphosphate + H+  (cytosol)
   Genes: WP_044162358.1

70. Guanosine 3'-diphosphate 5'-triphosphate 3'-diphosphatase, EC 3.1.7.2
   Guanosine 3'-diphosphate 5'-triphosphate + H2O => GTP + Diphosphate  (cytosol)
   Genes: WP_044162358.1

71. Hydroxymethylpyrimidine kinase (ATP), EC 2.7.1.49
   4-Amino-5-hydroxymethyl-2-methylpyrimidine + ATP => 4-Amino-2-methyl-5-phosphomethylpyrimidine + ADP + H+  (cytosol)
   Genes: WP_044162809.1 or WP_044164323.1

72. Isochorismate synthase, EC 5.4.4.2
   Chorismate <=> Isochorismate  (cytosol)
   Genes: WP_044163426.1

73. 1-hydroxy-2-methyl-2-(E)-butenyl 4-diphosphate reductase (ipdp), EC 1.17.1.2
   H+ + 1-hydroxy-2-methyl-2-(E)-butenyl 4-diphosphate + Nicotinamide adenine dinucleotide - reduced => H2O + Isopentenyl diphosphate + Nicotinamide adenine dinucleotide  (cytosol)
   Genes: WP_044160197.1 or WP_044163822.1

74. 3-methyl-2-oxobutanoate hydroxymethyltransferase, EC 2.1.2.11
   3-Methyl-2-oxobutanoate + H2O + 5,10-Methylenetetrahydrofolate => 2-Dehydropantoate + 5,6,7,8-Tetrahydrofolate  (cytosol)

75. 2-dehydropantoate 2-reductase, EC 1.1.1.169
   2-Dehydropantoate + H+ + Nicotinamide adenine dinucleotide phosphate - reduced => Nicotinamide adenine dinucleotide phosphate + (R)-Pantoate  (cytosol)
   Genes: WP_081741228.1

76. NAD diphosphatase, EC 3.6.1.9
   H2O + Nicotinamide adenine dinucleotide => AMP + 2 H+ + NMN  (cytosol)
   Genes: WP_044162080.1 or WP_044162885.1

77. Nicotinamide-nucleotide adenylyltransferase, EC 2.7.7.18
   ATP + H+ + NMN => Nicotinamide adenine dinucleotide + Diphosphate  (cytosol)
   Genes: WP_044164173.1

78. NAD kinase, EC 2.7.1.23
   ATP + Nicotinamide adenine dinucleotide => ADP + H+ + Nicotinamide adenine dinucleotide phosphate  (cytosol)
   Genes: WP_044159731.1

79. NAD nucleosidase, EC 3.5.1.-
   H2O + Nicotinamide adenine dinucleotide => ADPribose + H+ + Nicotinamide  (cytosol)

80. Nicotinamidase, EC 3.5.1.19
   H2O + Nicotinamide => Nicotinate + Ammonium  (cytosol)
   Genes: WP_044164950.1

81. NAD synthase (nh3), EC 6.3.1.5
   ATP + Deamino-NAD+ + Ammonium => AMP + H+ + Nicotinamide adenine dinucleotide + Diphosphate  (cytosol)
   Genes: WP_044161052.1

82. Pyridoxal kinase, EC 2.7.1.35
   ATP + Pyridoxal => ADP + H+ + Pyridoxal 5'-phosphate  (cytosol)
   Genes: WP_044164323.1

83. Pyridoxine kinase, EC 2.7.1.35
   ATP + Pyridoxine => ADP + H+ + Pyridoxine 5'-phosphate  (cytosol)
   Genes: WP_044164323.1

84. Ribosylnicotinamide kinase, EC 2.7.1.22
   ATP + N Ribosylnicotinamide C11H15N2O5 => ADP + H+ + NMN  (cytosol)
   Genes: WP_044161279.1

85. O-succinylbenzoate-CoA synthase, EC 4.2.1.113
   2-Succinyl-6-hydroxy-2,4-cyclohexadiene-1-carboxylate => H2O + O-Succinylbenzoate  (cytosol)

86. O-succinylbenzoate-CoA ligase, EC 6.2.1.26
   ATP + Coenzyme A + O-Succinylbenzoate => AMP + Diphosphate + O-Succinylbenzoyl-CoA  (cytosol)

87. Naphthoate synthase, EC 4.1.3.36
   O-Succinylbenzoyl-CoA => Coenzyme A + 1,4-Dihydroxy-2-naphthoate  (cytosol)
   Genes: WP_044163430.1

Genes: WP_044164420.1, WP_044163455.1, WP_044165784.1, WP_044163456.1, WP_044163458.1, WP_044161649.1, WP_044159426.1, WP_044163219.1, WP_044160147.1, WP_044164824.1, WP_044162991.1, WP_044163812.1, WP_044164912.1, WP_081741459.1, WP_081741462.1, WP_044164171.1, WP_044164721.1, WP_044160871.1, WP_044160537.1, WP_044163819.1, WP_044160197.1, WP_044163822.1, WP_044159841.1, WP_044164554.1, WP_081741228.1, WP_044164184.1, WP_044160281.1, WP_044164593.1, WP_044162358.1, WP_044159712.1, WP_044161963.1, WP_044162809.1, WP_044164323.1, WP_044165308.1, WP_044163426.1, WP_044159654.1, WP_044159766.1, WP_044159720.1, WP_044162080.1, WP_044162885.1, WP_044159731.1, WP_044161052.1, WP_044164173.1, WP_044164950.1, WP_044161968.1, WP_044163430.1, WP_044160145.1, WP_044161951.1, WP_044160229.1, WP_044160417.1, WP_044160302.1, WP_044161075.1, WP_044165144.1, WP_044161334.1, WP_044164790.1, WP_044160103.1, WP_044165168.1, WP_044161279.1, WP_044165386.1, WP_044163654.1, WP_044159431.1, WP_044163216.1

Subsystem: Cofactor and Prosthetic Group Biosynthesis